Pathway: Citrate cycle (TCA cycle) - Oceanicoccus sagamiensis
KEGG pathway osg00020
Organism: Oceanicoccus sagamiensis (Prokaryotes > Bacteria > other Gammaproteobacteria > Oceanicoccus)
The steps and any description are KEGG's general ones. This genome's genes are matched to them by orthology.
Class: Metabolism > Carbohydrate metabolism

The citrate cycle (TCA cycle, Krebs cycle) is an important aerobic pathway for the final steps of the oxidation of carbohydrates and fatty acids. The cycle starts with acetyl-CoA, the activated form of acetate, derived from glycolysis and pyruvate oxidation for carbohydrates and from beta oxidation of fatty acids. The two-carbon acetyl group in acetyl-CoA is transferred to the four-carbon compound of oxaloacetate to form the six-carbon compound of citrate. In a series of reactions two carbons in citrate are oxidized to CO2 and the reaction pathway supplies NADH for use in the oxidative phosphorylation and other metabolic processes. The pathway also supplies important precursor metabolites including 2-oxoglutarate. At the end of the cycle the remaining four-carbon part is transformed back to oxaloacetate. According to the genome sequence data, many organisms seem to lack genes for the full cycle, but contain genes for specific segments.

Citrate cycle (TCA cycle, Krebs cycle) (module M00009, complete in this genome)
(1) Acetyl-CoA + Oxaloacetate <=> Citrate. Citrate + CoA <=> Acetyl-CoA + H2O + Oxaloacetate (R00351, EC 2.3.3.1). Catalysed by citrate synthase: BST96_19720.
(2) Citrate <=> Isocitrate. Citrate <=> cis-Aconitate + H2O (R01325, EC 4.2.1.3). Catalysed by aconitate hydratase 2 / 2-methylisocitrate dehydratase: BST96_18545. Then: Isocitrate <=> cis-Aconitate + H2O (R01900, EC 4.2.1.3). Catalysed by aconitate hydratase 2 / 2-methylisocitrate dehydratase: BST96_18545. Alternatively: Citrate <=> Isocitrate (R01324, EC 4.2.1.3). Catalysed by aconitate hydratase 2 / 2-methylisocitrate dehydratase: BST96_18545.
(3) Isocitrate => 2-Oxoglutarate. Isocitrate + NADP+ <=> Oxalosuccinate + NADPH + H+ (R01899, EC 1.1.1.42). Catalysed by isocitrate dehydrogenase: BST96_17745, BST96_17750. Then: Oxalosuccinate <=> 2-Oxoglutarate + CO2 (R00268, EC 1.1.1.42). Catalysed by isocitrate dehydrogenase: BST96_17745, BST96_17750. Alternatively: Isocitrate + NADP+ <=> 2-Oxoglutarate + CO2 + NADPH + H+ (R00267, EC 1.1.1.42). Catalysed by isocitrate dehydrogenase: BST96_17745, BST96_17750.
(4) 2-Oxoglutarate + Enzyme N6-(lipoyl)lysine => [Dihydrolipoyllysine-residue succinyltransferase] S-succinyldihydrolipoyllysine. 2-Oxoglutarate + Thiamin diphosphate <=> 3-Carboxy-1-hydroxypropyl-ThPP + CO2 (R00621, EC 1.2.4.2). Catalysed by 2-oxoglutarate dehydrogenase E1 component: BST96_19695. Then: 3-Carboxy-1-hydroxypropyl-ThPP + Enzyme N6-(lipoyl)lysine <=> [Dihydrolipoyllysine-residue succinyltransferase] S-succinyldihydrolipoyllysine + Thiamin diphosphate (R03316, EC 1.2.4.2). Catalysed by 2-oxoglutarate dehydrogenase E1 component: BST96_19695. Alternatively: 2-Oxoglutarate + Enzyme N6-(lipoyl)lysine <=> [Dihydrolipoyllysine-residue succinyltransferase] S-succinyldihydrolipoyllysine + CO2 (R01700, EC 1.2.4.2). Catalysed by 2-oxoglutarate dehydrogenase E1 component: BST96_19695.
(5) [Dihydrolipoyllysine-residue succinyltransferase] S-succinyldihydrolipoyllysine <=> Succinyl-CoA + Enzyme N6-(dihydrolipoyl)lysine. Succinyl-CoA + Enzyme N6-(dihydrolipoyl)lysine <=> CoA + [Dihydrolipoyllysine-residue succinyltransferase] S-succinyldihydrolipoyllysine (R02570, EC 2.3.1.61). Catalysed by 2-oxoglutarate dehydrogenase E2 component (dihydrolipoamide succinyltransferase): BST96_19690.
(6) Enzyme N6-(dihydrolipoyl)lysine <=> Enzyme N6-(lipoyl)lysine. Enzyme N6-(dihydrolipoyl)lysine + NAD+ <=> Enzyme N6-(lipoyl)lysine + NADH + H+ (R07618, EC 1.8.1.4). Catalysed by dihydrolipoyl dehydrogenase: BST96_16930, BST96_19685.
* Alternative to steps 4-5: 2-Oxoglutarate <=> Succinyl-CoA. 2 Reduced ferredoxin + Succinyl-CoA + CO2 + 2 H+ <=> 2 Oxidized ferredoxin + 2-Oxoglutarate + CoA (R01197, EC 1.2.7.11, 1.2.7.3). Catalysed by 2-oxoglutarate/2-oxoacid ferredoxin oxidoreductase subunit alpha: BST96_15835; 2-oxoglutarate/2-oxoacid ferredoxin oxidoreductase subunit beta: BST96_15840.
(7) Succinyl-CoA <=> Succinate. ATP + Succinate + CoA <=> ADP + Orthophosphate + Succinyl-CoA (R00405, EC 6.2.1.5). Catalysed by succinyl-CoA synthetase alpha subunit: BST96_19675; succinyl-CoA synthetase beta subunit: BST96_19680.
(8) Succinate <=> Fumarate. Quinone + Succinate <=> Hydroquinone + Fumarate (R02164, EC 1.3.5.1). Catalysed by succinate dehydrogenase flavoprotein subunit: BST96_19705; succinate dehydrogenase iron-sulfur subunit: sdhB (BST96_19700); succinate dehydrogenase cytochrome b subunit: BST96_19715; succinate dehydrogenase membrane anchor subunit: BST96_19710.
(9) Fumarate <=> (S)-Malate. (S)-Malate <=> Fumarate + H2O (R01082, EC 4.2.1.2). Catalysed by fumarate hydratase, class I: BST96_01270.
(10) (S)-Malate <=> Oxaloacetate. (S)-Malate + NAD+ <=> Oxaloacetate + NADH + H+ (R00342, EC 1.1.1.37). Catalysed by malate dehydrogenase: BST96_15540.

Pyruvate oxidation, pyruvate => acetyl-CoA (module M00307, complete in this genome)
(1) Pyruvate + Thiamin diphosphate => 2-(alpha-Hydroxyethyl)thiamine diphosphate. Pyruvate + Thiamin diphosphate <=> 2-(alpha-Hydroxyethyl)thiamine diphosphate + CO2 (R00014, EC 1.2.4.1). Catalysed by pyruvate dehydrogenase E1 component: BST96_04495, BST96_15075.
(2) 2-(alpha-Hydroxyethyl)thiamine diphosphate + Enzyme N6-(lipoyl)lysine <=> [Dihydrolipoyllysine-residue acetyltransferase] S-acetyldihydrolipoyllysine + Thiamin diphosphate (R03270, EC 1.2.4.1). Catalysed by pyruvate dehydrogenase E1 component: BST96_04495, BST96_15075.
(3) [Dihydrolipoyllysine-residue acetyltransferase] S-acetyldihydrolipoyllysine <=> Acetyl-CoA + Enzyme N6-(dihydrolipoyl)lysine. Acetyl-CoA + Enzyme N6-(dihydrolipoyl)lysine <=> CoA + [Dihydrolipoyllysine-residue acetyltransferase] S-acetyldihydrolipoyllysine (R02569, EC 2.3.1.12). Catalysed by pyruvate dehydrogenase E2 component (dihydrolipoyllysine-residue acetyltransferase): BST96_15080, BST96_16925.
* Alternative to steps 1-3: Pyruvate => Acetyl-CoA. Pyruvate + CoA + NAD+ <=> Acetyl-CoA + CO2 + NADH + H+ (R00209, EC 1.2.1.104). Catalysed by pyruvate dehydrogenase E1 component: BST96_04495, BST96_15075; dihydrolipoyl dehydrogenase: BST96_16930, BST96_19685; pyruvate dehydrogenase E2 component (dihydrolipoyllysine-residue acetyltransferase): BST96_15080, BST96_16925. Alternatively: 2 Reduced ferredoxin + Acetyl-CoA + CO2 + 2 H+ <=> 2 Oxidized ferredoxin + Pyruvate + CoA (R01196, EC 1.2.7.11). Catalysed by 2-oxoglutarate/2-oxoacid ferredoxin oxidoreductase subunit alpha: BST96_15835; 2-oxoglutarate/2-oxoacid ferredoxin oxidoreductase subunit beta: BST96_15840.
(4) Enzyme N6-(dihydrolipoyl)lysine <=> Enzyme N6-(lipoyl)lysine. Reaction R07618 (BST96_16930, BST96_19685), as in step 6 of module M00009.

Further reactions
* Oxaloacetate => Phosphoenolpyruvate. ATP + Oxaloacetate <=> ADP + Phosphoenolpyruvate + CO2 (R00341, EC 4.1.1.49). Catalysed by phosphoenolpyruvate carboxykinase (ATP): BST96_05530.

Compounds on the reference map, across all species
Pyruvate; Acetyl-CoA; 2-Oxoglutarate; Oxaloacetate; Succinate; Thiamin diphosphate; Phosphoenolpyruvate; Succinyl-CoA; Fumarate; (S)-Malate; Citrate; Isocitrate; cis-Aconitate; 2-(alpha-Hydroxyethyl)thiamine diphosphate; Oxalosuccinate; 3-Carboxy-1-hydroxypropyl-ThPP; Enzyme N6-(lipoyl)lysine; Enzyme N6-(dihydrolipoyl)lysine; [Dihydrolipoyllysine-residue succinyltransferase] S-succinyldihydrolipoyllysine; [Dihydrolipoyllysine-residue acetyltransferase] S-acetyldihydrolipoyllysine

Modules complete in this genome
* Citrate cycle, first carbon oxidation, oxaloacetate => 2-oxoglutarate (M00010)
* Citrate cycle, second carbon oxidation, 2-oxoglutarate => oxaloacetate (M00011)
* Gluconeogenesis, oxaloacetate => fructose-6P (M00003)
* Citrate cycle (TCA cycle, Krebs cycle) (M00009)
* Pyruvate oxidation, pyruvate => acetyl-CoA (M00307)

Related pathways
* Glycolysis / Gluconeogenesis; Ascorbate and aldarate metabolism; Fatty acid biosynthesis; Fatty acid degradation; Oxidative phosphorylation; Arginine biosynthesis; Alanine, aspartate and glutamate metabolism; Valine, leucine and isoleucine degradation; Tyrosine metabolism; D-Amino acid metabolism; Glyoxylate and dicarboxylate metabolism
